Organism: Olea europaea
Source: MapMan bin assignment (PLAZA 5.0)

DsDNA helicase (1):
Oeu029250.4

MapMan bin: DNA damage response > interstrand crosslink (ICL) repair
Identifier: 14.8
Parent bin: DNA damage response
Child terms with annotated genes: DNA damage response > interstrand crosslink (ICL) repair > dsDNA helicase (FANCJ) (1)
